Pathway: Glycerolipid metabolism - Petrimonas mucosa
KEGG pathway pmuc00561
Organism: Petrimonas mucosa (Prokaryotes > Bacteria > Bacteroidota > Petrimonas)
Derived from the reference map by orthology, which does not show that the pathway is active here.
Class: Metabolism > Lipid metabolism

Reactions
1-Acyl-sn-glycerol 3-phosphate => Phosphatidate. Phosphatidate + CoA <=> 1-Acyl-sn-glycerol 3-phosphate + Acyl-CoA (R02241, EC 2.3.1.51). Catalysed by 1-acyl-sn-glycerol-3-phosphate acyltransferase: Agpat1 (ING2E5A_1477).
1,2-Diacyl-sn-glycerol => Phosphatidate. ATP + 1,2-Diacyl-sn-glycerol <=> ADP + Phosphatidate (R02240, EC 2.7.1.107). Catalysed by diacylglycerol kinase (ATP): ING2E5A_1380; diacylglycerol kinase (ATP): dagK (ING2E5A_1772).
Digalactosyl-diacylglycerol => 1,2-Diacyl-3-beta-D-galactosyl-sn-glycerol. Digalactosyl-diacylglycerol + H2O <=> 1,2-Diacyl-3-beta-D-galactosyl-sn-glycerol + D-Galactose (R04470, EC 3.2.1.22). Catalysed by alpha-galactosidase: aglC (ING2E5A_2796).
D-Glycerate => 2-Phospho-D-glycerate. D-Glycerate + ATP <=> 2-Phospho-D-glycerate + ADP (R08572, EC 2.7.1.165). Catalysed by glycerate 2-kinase: gck (ING2E5A_1141).
